Prephenate biosynthesis in Vibrio furnissii

Class: Metabolic intermediate biosynthesis. Proteins placed by automatic annotation (unreviewed entries).

Sub-pathway: prephenate from chorismate
Step 1 of 1: chorismate mutase (EC 5.4.99.5); prephenate dehydrogenase (EC 1.3.1.12). Genes: tyrA (AMR76_15945, A0A0Q2MZF4)
  chorismate = prephenate [RHEA:13897]
  prephenate + NAD(+) = 3-(4-hydroxyphenyl)pyruvate + CO2 + NADH [RHEA:13869]
Step 1 of 1: chorismate mutase (EC 5.4.99.5); prephenate dehydratase (EC 4.2.1.51). Genes: pheA (AMR76_15985, A0A0Q2MZG4)
  chorismate = prephenate [RHEA:13897]
  prephenate + H(+) = 3-phenylpyruvate + CO2 + H2O [RHEA:21648]
